COG8: predicted functional interactions
Reactome functional interaction network. Organism: Homo sapiens.

COG8 has a predicted functional interaction (classifier score) with RAB1A (0.89).